Organism: Quercus lobata. Proteins placed by automatic annotation (unreviewed entries).

Sub-pathway: (S)-allantoin from urate
Step 1 of 3: factor independent urate hydroxylase (EC 1.7.3.3). Genes: QL04p047894 (A0A7N2LHK5)
  urate + O2 + H2O = 5-hydroxyisourate + H2O2 [RHEA:21368]

Pathway: urate degradation (purine metabolism) in Quercus lobata.
